Organism: Digitaria exilis
Source: MapMan bin assignment (PLAZA 5.0)

Genes assigned to this bin (2):
- Dexi9B01G0035100
- Dexi9A01G0036420

MapMan bin: Cellular respiration > tricarboxylic acid cycle > fumarase
Identifier: 2.3.7
Parent bin: Cellular respiration > tricarboxylic acid cycle
